Photosynthesis > calvin cycle > transketolase
Cardamine hirsuta, MapMan bin assignment (PLAZA 5.0)

Identifier: 1.2.7
Parent bin: Photosynthesis > calvin cycle

Genes assigned to this bin (2):
- CARHR171140
- CARHR248160
